Lysine degradation in Halobacillus ihumii
Subsystem of 2686092.3 (emmamglass/ProbioticsAndWomensHealth), a genome-scale metabolic model of Halobacillus ihumii. It holds 4 reactions and 9 genes.
The model file names no subsystems; reactions are grouped by the subsystem or pathway that their identifiers have in BiGG, VMH, KEGG or MetaCyc, so a group may be only a fragment of its pathway.
The model names genes by KEGG entries, such as marr:BKP56_03310. These are probably homologs, not this organism's own genes.

1. glutarate-semialdehyde:NAD+ oxidoreductase (rxn01729_c), EC 1.2.1.20
   5-Oxopentanoate + H2O + NAD ⇌ Glutarate + NADH + 2 H+  (cytosol)
   Genes: marr:BKP56_03310 or btk:BT9727_2073

2. L-lysine 6-monooxygenase (NADPH) (rxn17089_c), EC 1.14.13.59
   NADPH + O2 + L-Lysine → H2O + NADP + N6-Hydroxy-L-lysine  (cytosol)
   Genes: hli:HLI_20520 or hli:HLI_11475 or hmn:HM131_02990

3. Acetyl-CoA:N6-hydroxy-L-lysine 6-acetyltransferase (rxn02266_c), EC 2.3.1.102
   N6-Hydroxy-L-lysine + Acetyl-CoA → N6-Acetyl-N6-hydroxylysine + CoA  (cytosol)
   Genes: grc:GI584_04185 or hrr:HZS55_05375 or oxy:HCG48_08105

4. D-Lysine:2-oxocarboxylate aminotransferase (rxn11968_c), EC 2.6.1.21
   D-Lysine + 2-Oxo acid ⇌ 2-Oxo-6-aminocaproate + D-Amino acid  (cytosol)
   Genes: hmn:HM131_15475